A KEGG organism pathway
Organism: Mycobacterium haemophilum (Prokaryotes > Bacteria > Actinomycetota > Mycobacterium)
Derived from the reference map by orthology, which does not show that the pathway is active here.

## Reaction sequence 1 (genes listed for only part of it)
(1) Acetyl-CoA <=> Malonyl-CoA. ATP + Acetyl-CoA + HCO3- <=> ADP + Orthophosphate + Malonyl-CoA (R00742, EC 6.4.1.2). Catalysed by acetyl-CoA carboxylase biotin carboxyl carrier protein: B586_17200; acetyl-CoA/propionyl-CoA/long-chain acyl-CoA carboxylase, biotin carboxylase, biotin carboxyl carrier protein: B586_17665; acetyl-CoA/propionyl-CoA carboxylase carboxyl transferase subunit: B586_09885.
(2) Malonyl-CoA => Malonyl-[acyl-carrier protein]. Malonyl-CoA + Acyl-carrier protein <=> CoA + Malonyl-[acyl-carrier protein] (R01626, EC 2.3.1.39). Catalysed by [acyl-carrier-protein] S-malonyltransferase: B586_09905.
(3) From the substrate of step 1: Acetyl-CoA => Acetyl-[acyl-carrier protein]. Reaction R01624. No gene is listed for this step.
(4) Acetyl-[acyl-carrier protein] + Malonyl-[acyl-carrier protein] => Acetoacetyl-[acp]. Acetyl-[acyl-carrier protein] + Malonyl-[acyl-carrier protein] <=> Acetoacetyl-[acp] + CO2 + Acyl-carrier protein (R04355, EC 2.3.1.179). Catalysed by 3-oxoacyl-[acyl-carrier-protein] synthase II: B586_10770, B586_11040.
Alternative to steps 3-4: Acetyl-CoA + Malonyl-[acyl-carrier protein] => Acetoacetyl-[acp]. Acetyl-CoA + Malonyl-[acyl-carrier protein] <=> Acetoacetyl-[acp] + CoA + CO2 (R10707, EC 2.3.1.180). Catalysed by 3-oxoacyl-[acyl-carrier-protein] synthase III: B586_16745, B586_18530.

## Further reactions
Acetoacetyl-[acp] <=> (3R)-3-Hydroxybutanoyl-[acyl-carrier protein]. (3R)-3-Hydroxybutanoyl-[acyl-carrier protein] + NADP+ <=> Acetoacetyl-[acp] + NADPH + H+ (R04533, EC 1.1.1.100). Catalysed by 3-oxoacyl-[acyl-carrier protein] reductase: fabG (B586_01050), B586_08385, B586_04515.
Butyryl-[acp] + Malonyl-[acyl-carrier protein] => 3-Oxohexanoyl-[acp]. Butyryl-[acp] + Malonyl-[acyl-carrier protein] <=> 3-Oxohexanoyl-[acp] + CO2 + Acyl-carrier protein (R04952, EC 2.3.1.179). Catalysed by 3-oxoacyl-[acyl-carrier-protein] synthase II: B586_10770, B586_11040.
3-Oxohexanoyl-[acp] <=> (3R)-3-Hydroxyhexanoyl-[acyl-carrier protein]. (3R)-3-Hydroxyhexanoyl-[acyl-carrier protein] + NADP+ <=> 3-Oxohexanoyl-[acp] + NADPH + H+ (R04953, EC 1.1.1.100). Catalysed by 3-oxoacyl-[acyl-carrier protein] reductase: fabG, B586_08385, B586_04515.
Hexanoyl-[acp] + Malonyl-[acyl-carrier protein] => 3-Oxooctanoyl-[acp]. Hexanoyl-[acp] + Malonyl-[acyl-carrier protein] <=> 3-Oxooctanoyl-[acp] + CO2 + Acyl-carrier protein (R04957, EC 2.3.1.179). Catalysed by 3-oxoacyl-[acyl-carrier-protein] synthase II: B586_10770, B586_11040.
3-Oxooctanoyl-[acp] <=> (3R)-3-Hydroxyoctanoyl-[acyl-carrier protein]. (3R)-3-Hydroxyoctanoyl-[acyl-carrier protein] + NADP+ <=> 3-Oxooctanoyl-[acp] + NADPH + H+ (R04536, EC 1.1.1.100). Catalysed by 3-oxoacyl-[acyl-carrier protein] reductase: fabG, B586_08385, B586_04515.
Octanoyl-[acp] + Malonyl-[acyl-carrier protein] => 3-Oxodecanoyl-[acp]. Octanoyl-[acp] + Malonyl-[acyl-carrier protein] <=> 3-Oxodecanoyl-[acp] + CO2 + Acyl-carrier protein (R04960, EC 2.3.1.179). Catalysed by 3-oxoacyl-[acyl-carrier-protein] synthase II: B586_10770, B586_11040.
3-Oxodecanoyl-[acp] <=> (3R)-3-Hydroxydecanoyl-[acyl-carrier protein]. (3R)-3-Hydroxydecanoyl-[acyl-carrier protein] + NADP+ <=> 3-Oxodecanoyl-[acp] + NADPH (R04534, EC 1.1.1.100). Catalysed by 3-oxoacyl-[acyl-carrier protein] reductase: fabG, B586_08385, B586_04515.
Decanoyl-[acp] + Malonyl-[acyl-carrier protein] => 3-Oxododecanoyl-[acp]. Decanoyl-[acp] + Malonyl-[acyl-carrier protein] <=> 3-Oxododecanoyl-[acp] + CO2 + Acyl-carrier protein (R04963, EC 2.3.1.179). Catalysed by 3-oxoacyl-[acyl-carrier-protein] synthase II: B586_10770, B586_11040.
3-Oxododecanoyl-[acp] <=> (3R)-3-Hydroxydodecanoyl-[acyl-carrier protein]. (3R)-3-Hydroxydodecanoyl-[acyl-carrier protein] + NADP+ <=> 3-Oxododecanoyl-[acp] + NADPH + H+ (R04964, EC 1.1.1.100). Catalysed by 3-oxoacyl-[acyl-carrier protein] reductase: fabG, B586_08385, B586_04515.
Dodecanoyl-[acyl-carrier protein] + Malonyl-[acyl-carrier protein] => 3-Oxotetradecanoyl-[acp]. Dodecanoyl-[acyl-carrier protein] + Malonyl-[acyl-carrier protein] <=> 3-Oxotetradecanoyl-[acp] + CO2 + Acyl-carrier protein (R04726, EC 2.3.1.179). Catalysed by 3-oxoacyl-[acyl-carrier-protein] synthase II: B586_10770, B586_11040.
3-Oxotetradecanoyl-[acp] <=> (3R)-3-Hydroxytetradecanoyl-[acyl-carrier protein]. (3R)-3-Hydroxytetradecanoyl-[acyl-carrier protein] + NADP+ <=> 3-Oxotetradecanoyl-[acp] + NADPH + H+ (R04566, EC 1.1.1.100). Catalysed by 3-oxoacyl-[acyl-carrier protein] reductase: fabG, B586_08385, B586_04515.
Tetradecanoyl-[acp] + Malonyl-[acyl-carrier protein] => 3-Oxohexadecanoyl-[acp]. Tetradecanoyl-[acp] + Malonyl-[acyl-carrier protein] <=> 3-Oxohexadecanoyl-[acp] + CO2 + Acyl-carrier protein (R04968, EC 2.3.1.179). Catalysed by 3-oxoacyl-[acyl-carrier-protein] synthase II: B586_10770, B586_11040.
3-Oxohexadecanoyl-[acp] <=> (3R)-3-Hydroxypalmitoyl-[acyl-carrier protein]. (3R)-3-Hydroxypalmitoyl-[acyl-carrier protein] + NADP+ <=> 3-Oxohexadecanoyl-[acp] + NADPH + H+ (R04543, EC 1.1.1.100). Catalysed by 3-oxoacyl-[acyl-carrier protein] reductase: fabG, B586_08385, B586_04515.
Hexadecanoic acid => Palmitoyl-CoA. ATP + Hexadecanoic acid + CoA <=> AMP + Palmitoyl-CoA + Diphosphate (R01280, EC 6.2.1.3). Catalysed by long-chain-fatty-acid---CoA ligase: B586_10230.
Acyl-[acyl-carrier protein] + Malonyl-[acyl-carrier protein] => 3-Oxoacyl-[acyl-carrier protein]. Acyl-[acyl-carrier protein] + Malonyl-[acyl-carrier protein] <=> 3-Oxoacyl-[acyl-carrier protein] + CO2 + Acyl-carrier protein (R02768, EC 2.3.1.179). Catalysed by 3-oxoacyl-[acyl-carrier-protein] synthase II: B586_10770, B586_11040.
3-Oxoacyl-[acyl-carrier protein] <=> (3R)-3-Hydroxyacyl-[acyl-carrier protein]. (3R)-3-Hydroxyacyl-[acyl-carrier protein] + NADP+ <=> 3-Oxoacyl-[acyl-carrier protein] + NADPH + H+ (R02767, EC 1.1.1.100). Catalysed by 3-oxoacyl-[acyl-carrier protein] reductase: fabG, B586_08385, B586_04515.
Hexadecanoyl-[acp] + Malonyl-[acyl-carrier protein] => 3-Oxostearoyl-[acp]. Hexadecanoyl-[acp] + Malonyl-[acyl-carrier protein] <=> 3-Oxostearoyl-[acp] + Acyl-carrier protein + CO2 (R07762, EC 2.3.1.179). Catalysed by 3-oxoacyl-[acyl-carrier-protein] synthase II: B586_10770, B586_11040.
3-Oxostearoyl-[acp] <=> (3R)-3-Hydroxyoctadecanoyl-[acyl-carrier protein]. 3-Oxostearoyl-[acp] + NADPH + H+ <=> (3R)-3-Hydroxyoctadecanoyl-[acyl-carrier protein] + NADP+ (R07763, EC 1.1.1.100). Catalysed by 3-oxoacyl-[acyl-carrier protein] reductase: fabG, B586_08385, B586_04515.
Octadecanoyl-[acyl-carrier protein] => Oleoyl-[acyl-carrier protein]. Octadecanoyl-[acyl-carrier protein] + 2 Reduced ferredoxin + Oxygen + 2 H+ <=> Oleoyl-[acyl-carrier protein] + 2 Oxidized ferredoxin + 2 H2O (R03370, EC 1.14.19.2). Catalysed by acyl-[acyl-carrier protein] desaturase: B586_05475, B586_09205; acyl-[acyl-carrier protein] desaturase: B586_07050.
Hexadecanoyl-[acp] => Hexadecenoyl-[acyl-carrier protein]. Hexadecanoyl-[acp] + 2 Reduced ferredoxin + Oxygen + 2 H+ <=> Hexadecenoyl-[acyl-carrier protein] + 2 Oxidized ferredoxin + 2 H2O (R08161, EC 1.14.19.2). Catalysed by acyl-[acyl-carrier protein] desaturase: B586_05475, B586_09205; acyl-[acyl-carrier protein] desaturase: B586_07050.
Long-chain fatty acid => Long-chain acyl-CoA. ATP + Long-chain fatty acid + CoA <=> AMP + Diphosphate + Long-chain acyl-CoA (R00390, EC 6.2.1.3). Catalysed by long-chain-fatty-acid---CoA ligase: B586_10230.

## Other genes on the map
B586_09900: phosphopantetheine-binding protein [K02078]
B586_16825: phosphopantetheine-binding protein [K02078]

## Compounds on the reference map, across all species
Acetyl-CoA; Malonyl-CoA; Palmitoyl-CoA; Acyl-[acyl-carrier protein]; Acyl-carrier protein; Hexadecanoic acid; Malonate; Long-chain fatty acid; 3-Oxoacyl-[acyl-carrier protein]; trans-2,3-Dehydroacyl-[acyl-carrier protein]; (9Z)-Octadecenoic acid; Oleoyl-[acyl-carrier protein]; Malonyl-[acyl-carrier protein]; (3R)-3-Hydroxyacyl-[acyl-carrier protein]; Octadecanoic acid; Decanoic acid; Dodecanoic acid; Long-chain acyl-CoA; Acetyl-[acyl-carrier protein]; Octadecanoyl-[acyl-carrier protein]; cis-Dec-3-enoyl-[acp]; But-2-enoyl-[acyl-carrier protein]; (3R)-3-Hydroxybutanoyl-[acyl-carrier protein]; (3R)-3-Hydroxydecanoyl-[acyl-carrier protein]; (3R)-3-Hydroxyoctanoyl-[acyl-carrier protein]; (3R)-3-Hydroxypalmitoyl-[acyl-carrier protein]; (3R)-3-Hydroxytetradecanoyl-[acyl-carrier protein]; Dodecanoyl-[acyl-carrier protein]; Acetoacetyl-[acp]; Butyryl-[acp]; 3-Oxohexanoyl-[acp]; (3R)-3-Hydroxyhexanoyl-[acyl-carrier protein]; trans-Hex-2-enoyl-[acp]; Hexanoyl-[acp]; 3-Oxooctanoyl-[acp]; trans-Oct-2-enoyl-[acp]; Octanoyl-[acp]; 3-Oxodecanoyl-[acp]; trans-Dec-2-enoyl-[acp]; Decanoyl-[acp]; 3-Oxododecanoyl-[acp]; (3R)-3-Hydroxydodecanoyl-[acyl-carrier protein]; trans-Dodec-2-enoyl-[acp]; 3-Oxotetradecanoyl-[acp]; trans-Tetradec-2-enoyl-[acp]; Tetradecanoyl-[acp]; 3-Oxohexadecanoyl-[acp]; trans-Hexadec-2-enoyl-[acp]; Hexadecanoyl-[acp]; Octanoic acid; Tetradecanoic acid; (9Z)-Hexadecenoic acid; 3-Oxostearoyl-[acp]; (3R)-3-Hydroxyoctadecanoyl-[acyl-carrier protein]; (2E)-Octadecenoyl-[acp]; Hexadecenoyl-[acyl-carrier protein]; Long-chain acyl-[acyl-carrier protein]; n-7 Unsaturated acyl-[acyl-carrier protein]

This pathway is Fatty acid biosynthesis - Mycobacterium haemophilum.
KEGG pathway mhad00061
Class: Metabolism > Lipid metabolism

## Modules complete in this genome
beta-Oxidation, acyl-CoA synthesis (M00086)
Fatty acid biosynthesis, initiation (M00082)

## Related pathways
Citrate cycle (TCA cycle); Fatty acid degradation; Mycolic acid biosynthesis; beta-Alanine metabolism; Glycerolipid metabolism; Glycerophospholipid metabolism; Pyruvate metabolism; Lipoic acid metabolism
